A KEGG organism pathway
Organism: Ochrobactrum sp. MT180101 (Prokaryotes > Bacteria > Alphaproteobacteria > Ochrobactrum)
Derived from the reference map by orthology, which does not show that the pathway is active here.

[Reaction sequence 1]
Step 1: 5-Phospho-alpha-D-ribose 1-diphosphate + L-Glutamine => 5-Phosphoribosylamine. 5-Phosphoribosylamine + Diphosphate + L-Glutamate <=> L-Glutamine + 5-Phospho-alpha-D-ribose 1-diphosphate + H2O (R01072, EC 2.4.2.14). Catalysed by amidophosphoribosyltransferase: HGK82_02080.
Step 2: 5-Phosphoribosylamine => 5'-Phosphoribosylglycinamide. ATP + 5-Phosphoribosylamine + Glycine <=> ADP + Orthophosphate + 5'-Phosphoribosylglycinamide (R04144, EC 6.3.4.13). Catalysed by phosphoribosylamine---glycine ligase: purD (HGK82_01925).
Step 3: 5'-Phosphoribosylglycinamide => 5'-Phosphoribosyl-N-formylglycinamide. 10-Formyltetrahydrofolate + 5'-Phosphoribosylglycinamide <=> Tetrahydrofolate + 5'-Phosphoribosyl-N-formylglycinamide (R04325, EC 2.1.2.2). Catalysed by phosphoribosylglycinamide formyltransferase 1: HGK82_03225.
Step 4: 5'-Phosphoribosyl-N-formylglycinamide => 2-(Formamido)-N1-(5'-phosphoribosyl)acetamidine. ATP + 5'-Phosphoribosyl-N-formylglycinamide + L-Glutamine + H2O <=> ADP + Orthophosphate + 2-(Formamido)-N1-(5'-phosphoribosyl)acetamidine + L-Glutamate (R04463, EC 6.3.5.3). Catalysed by phosphoribosylformylglycinamidine synthase subunit PurS: purS (HGK82_04220); phosphoribosylformylglycinamidine synthase subunit PurQ / glutaminase: purQ (HGK82_04215); phosphoribosylformylglycinamidine synthase subunit PurL: purL (HGK82_04190).
Step 5: 2-(Formamido)-N1-(5'-phosphoribosyl)acetamidine => Aminoimidazole ribotide. ATP + 2-(Formamido)-N1-(5'-phosphoribosyl)acetamidine <=> ADP + Orthophosphate + Aminoimidazole ribotide (R04208, EC 6.3.3.1). Catalysed by phosphoribosylformylglycinamidine cyclo-ligase: HGK82_03230.
Step 6: Aminoimidazole ribotide => 5-Carboxyamino-1-(5-phospho-D-ribosyl)imidazole. ATP + Aminoimidazole ribotide + HCO3- <=> ADP + Orthophosphate + 5-Carboxyamino-1-(5-phospho-D-ribosyl)imidazole (R07404, EC 6.3.4.18). Catalysed by 5-(carboxyamino)imidazole ribonucleotide synthase: HGK82_10270.
Step 7: 5-Carboxyamino-1-(5-phospho-D-ribosyl)imidazole <=> 1-(5-Phospho-D-ribosyl)-5-amino-4-imidazolecarboxylate (R07405, EC 5.4.99.18). Catalysed by 5-(carboxyamino)imidazole ribonucleotide mutase: purE (HGK82_10265).
Step 8: 1-(5-Phospho-D-ribosyl)-5-amino-4-imidazolecarboxylate <=> 1-(5'-Phosphoribosyl)-5-amino-4-(N-succinocarboxamide)-imidazole. ATP + 1-(5-Phospho-D-ribosyl)-5-amino-4-imidazolecarboxylate + L-Aspartate <=> ADP + Orthophosphate + 1-(5'-Phosphoribosyl)-5-amino-4-(N-succinocarboxamide)-imidazole (R04591, EC 6.3.2.6). Catalysed by phosphoribosylaminoimidazole-succinocarboxamide synthase: HGK82_04225.
Step 9: 1-(5'-Phosphoribosyl)-5-amino-4-(N-succinocarboxamide)-imidazole <=> 1-(5'-Phosphoribosyl)-5-amino-4-imidazolecarboxamide. 1-(5'-Phosphoribosyl)-5-amino-4-(N-succinocarboxamide)-imidazole <=> Fumarate + 1-(5'-Phosphoribosyl)-5-amino-4-imidazolecarboxamide (R04559, EC 4.3.2.2). Catalysed by adenylosuccinate lyase: HGK82_04250.
Step 10: 1-(5'-Phosphoribosyl)-5-amino-4-imidazolecarboxamide => 1-(5'-Phosphoribosyl)-5-formamido-4-imidazolecarboxamide. 10-Formyltetrahydrofolate + 1-(5'-Phosphoribosyl)-5-amino-4-imidazolecarboxamide <=> Tetrahydrofolate + 1-(5'-Phosphoribosyl)-5-formamido-4-imidazolecarboxamide (R04560, EC 2.1.2.3). Catalysed by phosphoribosylaminoimidazolecarboxamide formyltransferase / IMP cyclohydrolase: purH (HGK82_10605).
Step 11: 1-(5'-Phosphoribosyl)-5-formamido-4-imidazolecarboxamide <=> IMP. IMP + H2O <=> 1-(5'-Phosphoribosyl)-5-formamido-4-imidazolecarboxamide (R01127, EC 3.5.4.10). Catalysed by phosphoribosylaminoimidazolecarboxamide formyltransferase / IMP cyclohydrolase: purH.

[Reaction sequence 2 (genes listed for only part of it)]
Step 1: AMP => IMP. Reaction R00181. No gene is listed for this step.
Step 2: IMP => Inosine. IMP + H2O <=> Inosine + Orthophosphate (R01126, EC 3.1.3.5). Catalysed by 5'/3'-nucleotidase: surE (HGK82_04435).
Step 3: From the substrate of step 1: AMP => Adenosine. AMP + H2O <=> Adenosine + Orthophosphate (R00183, EC 3.1.3.5). Catalysed by 5'/3'-nucleotidase: surE.
Step 4: Adenosine => Inosine. Adenosine + H2O <=> Inosine + Ammonia (R01560, EC 3.5.4.4). Catalysed by purine-nucleoside/S-methyl-5'-thioadenosine phosphorylase / adenosine deaminase: pgeF (HGK82_08255).
Step 5: Inosine <=> Hypoxanthine. Inosine + Orthophosphate <=> Hypoxanthine + alpha-D-Ribose 1-phosphate (R01863, EC 2.4.2.1). Catalysed by purine-nucleoside/S-methyl-5'-thioadenosine phosphorylase / adenosine deaminase: pgeF.
Step 6: Hypoxanthine => Xanthine. Hypoxanthine + NAD+ + H2O <=> Xanthine + NADH + H+ (R01768, EC 1.17.1.4). Catalysed by xanthine dehydrogenase small subunit: xdhA (HGK82_01535); xanthine dehydrogenase large subunit: xdhB (HGK82_01540).
Step 7: Xanthine => Urate. Xanthine + NAD+ + H2O <=> Urate + NADH + H+ (R02103, EC 1.17.1.4). Catalysed by xanthine dehydrogenase small subunit: xdhA; xanthine dehydrogenase large subunit: xdhB.

[Reaction sequence 3]
Step 1: IMP => Xanthosine 5'-phosphate. IMP + NAD+ + H2O <=> Xanthosine 5'-phosphate + NADH + H+ (R01130, EC 1.1.1.205). Catalysed by IMP dehydrogenase: guaB (HGK82_18385).
Step 2: Xanthosine 5'-phosphate => GMP. ATP + Xanthosine 5'-phosphate + Ammonia <=> AMP + Diphosphate + GMP (R01230, EC 6.3.5.2). Catalysed by GMP synthase (glutamine-hydrolysing): guaA (HGK82_18415). Alternatively: ATP + Xanthosine 5'-phosphate + L-Glutamine + H2O <=> AMP + Diphosphate + GMP + L-Glutamate (R01231, EC 6.3.5.2). Catalysed by GMP synthase (glutamine-hydrolysing): guaA.
Step 3: GMP <=> GDP. ATP + GMP <=> ADP + GDP (R00332, EC 2.7.4.8). Catalysed by guanylate kinase: gmk (HGK82_02160).
Step 4: GDP <=> GTP. ATP + GDP <=> ADP + GTP (R00330, EC 2.7.4.6). Catalysed by nucleoside-diphosphate kinase: ndk (HGK82_03140).

[Reaction sequence 4]
Step 1: IMP => N6-(1,2-Dicarboxyethyl)-AMP. GTP + IMP + L-Aspartate <=> GDP + Orthophosphate + N6-(1,2-Dicarboxyethyl)-AMP (R01135, EC 6.3.4.4). Catalysed by adenylosuccinate synthase: HGK82_09955.
Step 2: N6-(1,2-Dicarboxyethyl)-AMP => AMP. N6-(1,2-Dicarboxyethyl)-AMP <=> Fumarate + AMP (R01083, EC 4.3.2.2). Catalysed by adenylosuccinate lyase: HGK82_04250.
Step 3: AMP <=> ADP. ATP + AMP <=> 2 ADP (R00127, EC 2.7.4.3). Catalysed by adenylate kinase: HGK82_06020.
Step 4: ADP <=> ATP. ATP + NDP <=> ADP + Nucleoside triphosphate (R00331, EC 2.7.4.6). Catalysed by nucleoside-diphosphate kinase: ndk.

[Reaction sequence 5]
Step 1: ADP => dADP. dADP + Thioredoxin disulfide + H2O <=> Thioredoxin + ADP (R02017, EC 1.17.4.1). Catalysed by ribonucleoside-diphosphate reductase alpha chain: HGK82_05260, nrdE (HGK82_17890); ribonucleoside-diphosphate reductase beta chain: nrdF (HGK82_17895).
Step 2: dADP <=> dATP. ATP + dADP <=> ADP + dATP (R01137, EC 2.7.4.6). Catalysed by nucleoside-diphosphate kinase: ndk.
Step 3: New starting compound: GDP => dGDP. dGDP + Thioredoxin disulfide + H2O <=> GDP + Thioredoxin (R02019, EC 1.17.4.1). Catalysed by ribonucleoside-diphosphate reductase alpha chain: HGK82_05260, nrdE; ribonucleoside-diphosphate reductase beta chain: nrdF.
Step 4: dGDP <=> dGTP. ATP + dGDP <=> ADP + dGTP (R01857, EC 2.7.4.6). Catalysed by nucleoside-diphosphate kinase: ndk.
Step 5: New starting compound: CDP => dCDP. dCDP + Thioredoxin disulfide + H2O <=> Thioredoxin + CDP (R02024, EC 1.17.4.1). Catalysed by ribonucleoside-diphosphate reductase alpha chain: HGK82_05260, nrdE; ribonucleoside-diphosphate reductase beta chain: nrdF.
Step 6: dCDP => dCTP. ATP + dCDP <=> ADP + dCTP (R02326, EC 2.7.4.6). Catalysed by nucleoside-diphosphate kinase: ndk.
Step 7: New starting compound: UDP => dUDP. dUDP + Thioredoxin disulfide + H2O <=> Thioredoxin + UDP (R02018, EC 1.17.4.1). Catalysed by ribonucleoside-diphosphate reductase alpha chain: HGK82_05260, nrdE; ribonucleoside-diphosphate reductase beta chain: nrdF.
Step 8: dUDP => dUTP. ATP + dUDP <=> ADP + dUTP (R02331, EC 2.7.4.6). Catalysed by nucleoside-diphosphate kinase: ndk.

[Reaction sequence 6]
Step 1: GMP => Guanosine. GMP + H2O <=> Guanosine + Orthophosphate (R01227, EC 3.1.3.5). Catalysed by 5'/3'-nucleotidase: surE.
Step 2: Guanosine <=> Guanine. Guanosine + Orthophosphate <=> Guanine + alpha-D-Ribose 1-phosphate (R02147, EC 2.4.2.1). Catalysed by purine-nucleoside/S-methyl-5'-thioadenosine phosphorylase / adenosine deaminase: pgeF.
Step 3: Guanine => Xanthine. Guanine + H2O <=> Xanthine + Ammonia (R01676, EC 3.5.4.3). Catalysed by guanine deaminase: guaD (HGK82_01560), HGK82_09580.
Step 4: Xanthine => Urate. Reaction R02103 (xdhA, xdhB), as in step 7 of reaction sequence 2.

[Further reactions]
  5-Hydroxyisourate => 5-Hydroxy-2-oxo-4-ureido-2,5-dihydro-1H-imidazole-5-carboxylate. 5-Hydroxyisourate + H2O <=> 5-Hydroxy-2-oxo-4-ureido-2,5-dihydro-1H-imidazole-5-carboxylate (R06601, EC 3.5.2.17). Catalysed by 5-hydroxyisourate hydrolase: uraH (HGK82_01530), uraH (HGK82_02405).
  (S)-Allantoin <=> Allantoate. (S)-Allantoin + H2O <=> Allantoate (R02425, EC 3.5.2.5). Catalysed by allantoinase: puuE (HGK82_01525).
  D-Ribose 5-phosphate => 5-Phospho-alpha-D-ribose 1-diphosphate. ATP + D-Ribose 5-phosphate <=> AMP + 5-Phospho-alpha-D-ribose 1-diphosphate (R01049, EC 2.7.6.1). Catalysed by ribose-phosphate pyrophosphokinase: HGK82_08270.
  1-(5'-Phosphoribosyl)-5-amino-4-imidazolecarboxamide <=> 5-Amino-4-imidazolecarboxyamide. 1-(5'-Phosphoribosyl)-5-amino-4-imidazolecarboxamide + Diphosphate <=> 5-Amino-4-imidazolecarboxyamide + 5-Phospho-alpha-D-ribose 1-diphosphate (R04378, EC 2.4.2.7). Catalysed by adenine phosphoribosyltransferase: HGK82_08310.
  AMP => Adenine. AMP + H2O <=> Adenine + D-Ribose 5-phosphate (R00182, EC 3.2.2.4). Catalysed by AMP nucleosidase: HGK82_02820.
  Adenine => Hypoxanthine. Adenine + H2O <=> Hypoxanthine + Ammonia (R01244, EC 3.5.4.2). Catalysed by adenine deaminase: ade (HGK82_21145).
  Hypoxanthine => IMP. IMP + Diphosphate <=> Hypoxanthine + 5-Phospho-alpha-D-ribose 1-diphosphate (R01132, EC 2.4.2.8). Catalysed by hypoxanthine phosphoribosyltransferase: hpt (HGK82_11105).
  dAMP <=> dADP. ATP + dAMP <=> ADP + dADP (R01547, EC 2.7.4.3). Catalysed by adenylate kinase: HGK82_06020.
  dAMP <=> Deoxyadenosine. dAMP + H2O <=> Deoxyadenosine + Orthophosphate (R02088, EC 3.1.3.5, 3.1.3.89). Catalysed by 5'/3'-nucleotidase: surE; 5'-nucleotidase: HGK82_02995.
  AMP <=> Adenine. AMP + Diphosphate <=> Adenine + 5-Phospho-alpha-D-ribose 1-diphosphate (R00190, EC 2.4.2.7). Catalysed by adenine phosphoribosyltransferase: HGK82_08310.
  Adenosine <=> Adenine. Adenosine + Orthophosphate <=> Adenine + alpha-D-Ribose 1-phosphate (R01561, EC 2.4.2.1). Catalysed by purine-nucleoside/S-methyl-5'-thioadenosine phosphorylase / adenosine deaminase: pgeF.
  Xanthine => Xanthosine 5'-phosphate. Xanthosine 5'-phosphate + Diphosphate <=> Xanthine + 5-Phospho-alpha-D-ribose 1-diphosphate (R02142, EC 2.4.2.22, 2.4.2.8). Catalysed by hypoxanthine phosphoribosyltransferase: hpt; xanthine phosphoribosyltransferase: gpt (HGK82_05250).
  Xanthosine 5'-phosphate => Xanthosine. Xanthosine 5'-phosphate + H2O <=> Xanthosine + Orthophosphate (R02719, EC 3.1.3.5). Catalysed by 5'/3'-nucleotidase: surE.
  (S)-Allantoin <=> (R)(-)-Allantoin (R03925, EC 5.1.99.3). Catalysed by allantoin racemase: HGK82_15220.
  (S)-Ureidoglycine => (S)-Ureidoglycolate. (S)-Ureidoglycine + H2O <=> (S)-Ureidoglycolate + Ammonia (R05554, EC 3.5.3.26). Catalysed by (S)-ureidoglycine aminohydrolase: HGK82_01520.
  (S)-Ureidoglycolate <=> Urea + Glyoxylate. (S)-Ureidoglycolate <=> Glyoxylate + Urea (R00776, EC 4.3.2.3). Catalysed by ureidoglycolate lyase: HGK82_02400.
  Urea => HCO3- + Ammonia. Urea + 2 H2O <=> HCO3- + 2 Ammonia (R13420, EC 3.5.1.5). Catalysed by urease subunit alpha: ureC (HGK82_00950), ureC (HGK82_03925); urease subunit beta: HGK82_00945, HGK82_03920; urease subunit gamma: HGK82_00935, ureA (HGK82_03915).
  Carbamoyl phosphate => HCO3- + Ammonia. ATP + Ammonia + HCO3- <=> ADP + Carbamoyl phosphate + H2O (R00150, EC 2.7.2.2). Catalysed by carbamate kinase: arcC (HGK82_16530).
  ATP => AMP. ATP + H2O <=> AMP + Diphosphate (R00087, EC 3.6.1.9). Catalysed by nucleoside triphosphate diphosphatase: mazG (HGK82_05150).
  Guanine => GMP. GMP + Diphosphate <=> Guanine + 5-Phospho-alpha-D-ribose 1-diphosphate (R01229, EC 2.4.2.22, 2.4.2.8). Catalysed by hypoxanthine phosphoribosyltransferase: hpt; xanthine phosphoribosyltransferase: gpt.
  dGTP => dGMP. dGTP + H2O <=> dGMP + Diphosphate (R01855, EC 3.6.1.-). Catalysed by XTP/dITP diphosphohydrolase: rdgB (HGK82_00275).
  dGMP <=> Deoxyguanosine. dGMP + H2O <=> Deoxyguanosine + Orthophosphate (R01968, EC 3.1.3.5, 3.1.3.89). Catalysed by 5'/3'-nucleotidase: surE; 5'-nucleotidase: HGK82_02995.
  dGMP <=> dGDP. ATP + dGMP <=> ADP + dGDP (R02090, EC 2.7.4.8). Catalysed by guanylate kinase: gmk.
  N6-Succino-2-amino-2'-deoxyadenylate => dZMP. N6-Succino-2-amino-2'-deoxyadenylate <=> dZMP + Fumarate (R12851, EC 4.3.2.2). Catalysed by adenylosuccinate lyase: HGK82_04250.
  dZMP => dZDP. dZMP + ATP <=> dZDP + ADP (R12852, EC 2.7.4.8). Catalysed by guanylate kinase: gmk.
  dZDP => dZTP. dZDP + ATP <=> dZTP + ADP (R12853, EC 2.7.4.6). Catalysed by nucleoside-diphosphate kinase: ndk.
  dGTP => Deoxyguanosine. dGTP + H2O <=> Deoxyguanosine + Triphosphate (R01856, EC 3.1.5.1). Catalysed by dGTPase: HGK82_04385.
  GTP => GMP. GTP + H2O <=> GMP + Diphosphate (R00426, EC 3.6.1.9). Catalysed by nucleoside triphosphate diphosphatase: mazG.
  GTP => Guanosine 3'-diphosphate 5'-triphosphate. ATP + GTP <=> AMP + Guanosine 3'-diphosphate 5'-triphosphate (R00429, EC 2.7.6.5). Catalysed by GTP diphosphokinase / guanosine-3',5'-bis(diphosphate) 3'-diphosphatase: HGK82_02930.
  Guanosine 3'-diphosphate 5'-triphosphate <=> Guanosine 3',5'-bis(diphosphate). Guanosine 3'-diphosphate 5'-triphosphate + H2O <=> Guanosine 3',5'-bis(diphosphate) + Orthophosphate (R03409, EC 3.6.1.11, 3.6.1.40). Catalysed by exopolyphosphatase / guanosine-5'-triphosphate,3'-diphosphate pyrophosphatase: ppx (HGK82_03480), HGK82_21525.
  Guanosine 3',5'-bis(diphosphate) <=> GDP. Guanosine 3',5'-bis(diphosphate) + H2O <=> GDP + Diphosphate (R00336, EC 3.1.7.2). Catalysed by GTP diphosphokinase / guanosine-3',5'-bis(diphosphate) 3'-diphosphatase: HGK82_02930.
  IDP <=> ITP. ATP + IDP <=> ADP + ITP (R00722, EC 2.7.4.6). Catalysed by nucleoside-diphosphate kinase: ndk.
  ITP => IMP. ITP + H2O <=> IMP + Diphosphate (R00720, EC 3.6.1.66). Catalysed by XTP/dITP diphosphohydrolase: rdgB; nucleoside triphosphate diphosphatase: mazG.
  alpha-D-Ribose 1-phosphate <=> D-Ribose 5-phosphate (R01057, EC 5.4.2.2). Catalysed by phosphoglucomutase: HGK82_12725.
  XTP => Xanthosine 5'-phosphate. XTP + H2O <=> Xanthosine 5'-phosphate + Diphosphate (R02720, EC 3.6.1.66). Catalysed by XTP/dITP diphosphohydrolase: rdgB.
  dIDP <=> dITP. ATP + dIDP <=> ADP + dITP (R03530, EC 2.7.4.6). Catalysed by nucleoside-diphosphate kinase: ndk.
  dITP => 2'-Deoxyinosine 5'-phosphate. dITP + H2O <=> 2'-Deoxyinosine 5'-phosphate + Diphosphate (R03531, EC 3.6.1.66). Catalysed by XTP/dITP diphosphohydrolase: rdgB.
  2',3'-Cyclic AMP => 3'-AMP. 2',3'-Cyclic AMP + H2O <=> 3'-AMP (R03537, EC 3.1.4.16). Catalysed by 2',3'-cyclic-nucleotide 2'-phosphodiesterase: HGK82_10135.
  3'-AMP => Adenosine. 3'-AMP + H2O <=> Adenosine + Orthophosphate (R01562, EC 3.1.3.6). Catalysed by 5'/3'-nucleotidase: surE.
  2',3'-Cyclic GMP => Guanosine 3'-phosphate. 2',3'-Cyclic GMP + H2O <=> Guanosine 3'-phosphate (R05135, EC 3.1.4.16). Catalysed by 2',3'-cyclic-nucleotide 2'-phosphodiesterase: HGK82_10135.
  Guanosine 3'-phosphate => Guanosine. Guanosine 3'-phosphate + H2O <=> Guanosine + Orthophosphate (R02148, EC 3.1.3.6). Catalysed by 5'/3'-nucleotidase: surE.
  Sulfate => Adenylyl sulfate. ATP + Sulfate <=> Diphosphate + Adenylyl sulfate (R00529, EC 2.7.7.4). Catalysed by bifunctional enzyme CysN/CysC: cysN (HGK82_00360); sulfate adenylyltransferase subunit 2: cysD (HGK82_00355).
  Adenylyl sulfate => 3'-Phosphoadenylyl sulfate. ATP + Adenylyl sulfate <=> ADP + 3'-Phosphoadenylyl sulfate (R00509, EC 2.7.1.25). Catalysed by bifunctional enzyme CysN/CysC: cysN.

[Compounds on the reference map, across all species]
ATP; ADP; CO2; Ammonia; AMP; GDP; Glycine; DNA; GTP; RNA; Glyoxylate; 3'-Phosphoadenylyl sulfate; Adenosine 3',5'-bisphosphate; Sulfate; L-Glutamine; ITP; Urea; IDP; D-Ribose 5-phosphate; 5-Phospho-alpha-D-ribose 1-diphosphate; IMP; dATP; GMP; Adenine; Carbamoyl phosphate; dADP; Oxalate; Adenosine; Adenylyl sulfate; Guanine; Hypoxanthine; dGTP; HCO3-; Inosine; ADP-ribose; Deoxyguanosine; dAMP; dGDP; dGMP; Urate; Xanthine; Guanosine; Allantoate; Deoxyadenosine; 3',5'-Cyclic AMP; (S)-Ureidoglycolate; alpha-D-Ribose 1-phosphate; Xanthosine 5'-phosphate; XTP; Oxalureate; 3',5'-Cyclic GMP; Guanosine 3',5'-bis(diphosphate); P1,P4-Bis(5'-adenosyl)tetraphosphate; P1,P4-Bis(5'-guanosyl) tetraphosphate; dIDP; dITP; 3'-AMP; Oxamate; Xanthosine; (S)-Ureidoglycine; (R)(-)-Allantoin; (S)-Allantoin; 2',3'-Cyclic AMP; N-Formiminoglycine; 5-Phosphoribosylamine; Aminoimidazole ribotide; Adenosine tetraphosphate; Inosine 5'-tetraphosphate; N6-(1,2-Dicarboxyethyl)-AMP; 5'-Phosphoribosylglycinamide; 5-Amino-4-imidazolecarboxyamide; 5'-Phosphoribosyl-N-formylglycinamide; P1,P4-Bis(5'-xanthosyl) tetraphosphate; Guanosine 3'-diphosphate 5'-triphosphate; 2-(Formamido)-N1-(5'-phosphoribosyl)acetamidine; 1-(5'-Phosphoribosyl)-5-amino-4-imidazolecarboxamide; 1-(5'-Phosphoribosyl)-5-formamido-4-imidazolecarboxamide; 1-(5-Phospho-D-ribosyl)-5-amino-4-imidazolecarboxylate; 1-(5'-Phosphoribosyl)-5-amino-4-(N-succinocarboxamide)-imidazole; 5-Aminoimidazole; Deoxyinosine; Urate-3-ribonucleoside; 5-Ureido-4-imidazole carboxylate; 5-Amino-4-imidazole carboxylate; Acetyl adenylate; Guanosine 3'-phosphate; 2',3'-Cyclic GMP; Imidazolone; 2'-Deoxyinosine 5'-phosphate; P1,P3-Bis(5'-adenosyl) triphosphate; 5'-Benzoylphosphoadenosine; 5'-Butyrylphosphoinosine; 5-Hydroxyisourate; 5-Hydroxy-2-oxo-4-ureido-2,5-dihydro-1H-imidazole-5-carboxylate; 5-Carboxyamino-1-(5-phospho-D-ribosyl)imidazole; N6-Succino-2-amino-2'-deoxyadenylate; dZMP; dZDP; dZTP; 8-Hydroxyadenine; 2,8-Dihydroxyadenine

The pathway described above: Purine metabolism - Ochrobactrum sp. MT180101
KEGG pathway ocr00230
Class: Metabolism > Nucleotide metabolism

[Modules complete in this genome]
  De novo purine biosynthesis, PRPP + glutamine => IMP (M00048)
  Adenine ribonucleotide biosynthesis, IMP => ADP,ATP (M00049)
  Guanine ribonucleotide biosynthesis, IMP => GDP,GTP (M00050)
  Deoxyribonucleotide biosynthesis, ADP/GDP/CDP/UDP => dATP/dGTP/dCTP/dUTP (M00053)
  PRPP biosynthesis, ribose-5P => PRPP (M00005)
  Guanine ribonucleotide degradation, GMP => Urate (M00959)
  Adenine ribonucleotide degradation, AMP => Urate (M00958)

[Related pathways]
  Pentose phosphate pathway; Arginine biosynthesis; Alanine, aspartate and glutamate metabolism; Glycine, serine and threonine metabolism; Histidine metabolism; Glyoxylate and dicarboxylate metabolism; Thiamine metabolism; Riboflavin metabolism; Folate biosynthesis
